LPS lipid A biosynthesis in Streptomyces luteogriseus

Class: Bacterial outer membrane biogenesis. Proteins placed by automatic annotation (unreviewed entries).

Member: glucosamine-1-phosphate N-acetyltransferase (EC 2.3.1.157); UDP-N-acetylglucosamine diphosphorylase (EC 2.7.7.23). Genes: glmU (BJ965_004565, A0A7W7DPQ0)
  alpha-D-glucosamine 1-phosphate + acetyl-CoA = N-acetyl-alpha-D-glucosamine 1-phosphate + CoA + H(+) [RHEA:13725]
  N-acetyl-alpha-D-glucosamine 1-phosphate + UTP + H(+) = UDP-N-acetyl-alpha-D-glucosamine + diphosphate [RHEA:13509]
